CTP biosynthesis via de novo pathway in Candidatus Brevifilum fermentans

Class: Pyrimidine metabolism. Proteins placed by automatic annotation (unreviewed entries).

Sub-pathway: UDP from UMP (UMPK route)
Step 1 of 1: UMP kinase (EC 2.7.4.22). Genes: pyrH (CFX1CAM_0026, A0A1Y6K073)
  UMP + ATP = UDP + ADP [RHEA:24400]

Sub-pathway: CTP from UDP
Step 2 of 2: CTP synthase (glutamine hydrolyzing) (EC 6.3.4.2). Genes: pyrG (CFX1CAM_0303, A0A1Y6K451)
  UTP + L-glutamine + ATP + H2O = CTP + L-glutamate + ADP + phosphate + 2 H(+) [RHEA:26426]
  L-glutamine + H2O = L-glutamate + NH4(+) [RHEA:15889]
  UTP + NH4(+) + ATP = CTP + ADP + phosphate + 2 H(+) [RHEA:16597]
